Biotin biosynthesis in Coriobacterium glomerans PW2

Genome GCF_000195315.1 (Actinomycetota); 2 of 8 orthologous groups present.

- UbiE, Ubiquinone/menaquinone biosynthesis C-methylase UbiE/MenG (COG2226): CORGL_RS09440 (WP_013709054.1, 232 aa)
- BioB, Biotin synthase (COG0502; EC 2.8.1.6): CORGL_RS04830 (WP_013708794.1, 365 aa)
  (4R,5S)-dethiobiotin + (sulfur carrier)-SH + 2 reduced [2Fe-2S]-[ferredoxin] + 2 S-adenosyl-L-methionine = (sulfur carrier)-H + biotin + 2 5'-deoxyadenosine + 2 L-methionine + 2 oxidized [2Fe-2S]-[ferredoxin]
Not found in this genome: CypX (COG2124), BioW (COG1424), BioF (COG0156), BioA (COG0161), BioD (COG0132), BirA2 (COG0340)
